Lacticaseibacillus paracasei CAUH35

Carbohydrate-active enzymes of this genome, by CAZy family (locus or protein name [GenBank protein]).
Taxonomy ID: 1597
Lineage: cellular organisms; Bacteria; Bacillati; Bacillota; Bacilli; Lactobacillales; Lactobacillaceae; Lacticaseibacillus
Glycoside Hydrolases (GH) in 34 proteins; GlycosylTransferases (GT) in 37 proteins; Carbohydrate Esterases (CE) in 3 proteins; Carbohydrate-Binding Modules (CBM) in 7 proteins

GH1
  AKG30_08335 [AKU34966.1]
  AKG30_13735 [AKU36024.1]
GH2
  AKG30_00500 [AKU33569.1]
GH3
  AKG30_02985 [AKU34008.1]
GH4
  AKG30_01625 [AKU33770.1]
GH13
  AKG30_14205 [AKU36110.1]
  AKG30_09620 [AKU35200.1]
  AKG30_12825 [AKU35781.1]
  AKG30_09950 [AKU35260.1]
  AKG30_04365 [AKU34231.1]
  AKG30_02620 [AKU33942.1]
  AKG30_01850 [AKU33807.1]
  AKG30_04340 [AKU34227.1]
GH20
  AKG30_01370 [AKU33725.1]
GH25
  AKG30_04965 [AKU34341.1]
  AKG30_13765 (fragment) [AKU36029.1]
  AKG30_09490 [AKU35174.1]
GH25+CBM50
  AKG30_01785 [AKU33795.1]
  AKG30_08570 [AKU35011.1]
GH25+CBM50+CBM50
  AKG30_10715 [AKU35401.1]
  AKG30_02475 [AKU33915.1]
GH29
  AKG30_08540 [AKU35005.1]
GH31
  AKG30_01840 [AKU33805.1]
GH32
  AKG30_09960 [AKU35262.1]
GH35
  AKG30_01395 [AKU33729.1]
GH36
  AKG30_04665 [AKU34283.1]
  AKG30_09885 [AKU35248.1]
GH73
  AKG30_05175 [AKU35940.1]
GH170
  AKG30_13110 [AKU35834.1]
  AKG30_09865 [AKU35244.1]
GHnc
  AKG30_02440 [AKU33908.1]
  AKG30_13600 [AKU35999.1]
GT2
  AKG30_01200 [AKU33696.1]
  AKG30_12860 [AKU35786.1]
  AKG30_05135 [AKU34370.1]
  AKG30_02785 [AKU33971.1]
  AKG30_09535 [AKU35183.1]
  AKG30_09725 [AKU35965.1]
  AKG30_05045 [AKU34356.1]
  AKG30_14340 [AKU36131.1]
  AKG30_13720 (fragment) [AKU36021.1]
  AKG30_09510 [AKU35178.1]
  AKG30_09745 [AKU35222.1]
  AKG30_09475 [AKU35171.1]
GT4
  AKG30_03765 [AKU34125.1]
  AKG30_14630 [AKU36172.1]
  AKG30_09755 [AKU35224.1]
  AKG30_13315 [AKU35872.1]
  AKG30_05255 [AKU34390.1]
  AKG30_09470 [AKU35170.1]
  AKG30_03910 [AKU34146.1]
  AKG30_00570 (fragment) [AKU33580.1]
  AKG30_03905 [AKU34145.1]
  AKG30_09750 [AKU35223.1]
  AKG30_03770 [AKU34126.1]
  AKG30_14430 [AKU36143.1]
GT5
  AKG30_09630 [AKU35202.1]
GT8
  AKG30_04650 [AKU34280.1]
  AKG30_04655 [AKU34281.1]
GT28
  AKG30_05895 [AKU34510.1]
GT32
  AKG30_09735 [AKU35220.1]
  AKG30_09530 [AKU35182.1]
GT35
  AKG30_09625 [AKU35201.1]
GT51
  AKG30_03485 [AKU34100.1]
  AKG30_06880 [AKU34694.1]
  AKG30_08085 [AKU34918.1]
GT119
  AKG30_06110 [AKU34548.1]
  AKG30_05455 [AKU34428.1]
GT122
  AKG30_09450 [AKU35166.1]
CE4
  AKG30_09440 [AKU35164.1]
CE9
  AKG30_01390 [AKU33728.1]
  AKG30_08480 [AKU34994.1]
CBM34+GH13
  AKG30_04345 [AKU34228.1]
CBM48+GH13
  AKG30_09645 [AKU35205.1]
CBM50
  AKG30_06375 [AKU34600.1]